Pathway: ABC transporters - Yersinia pestis CO92 (biovar Orientalis)
KEGG pathway ype02010
Organism: Yersinia pestis CO92 (biovar Orientalis) (Prokaryotes > Bacteria > Enterobacteria > Yersinia)
Genes are placed on KEGG's reference pathway by orthology. The organism may not use every step.
Class: Environmental Information Processing > Membrane transport

[Interactions and regulation (reference wiring, genes placed by orthology)]
  Sulfate/Thiosulfate is linked to the complex of cysA + cysW + cysT + cysP (relation type not given).
  Orthophosphate is linked to the complex of phoT/pstb + phoT/pstA + phoW/pstC + phoS/pstS (relation type not given).
  L-Lysine/L-Arginine/L-Ornithine is linked to the complex of hisQ + hisM + hisP (relation type not given).
  L-Glutamine is linked to the complex of glnQ + glnP + glnH (relation type not given).
  Orthophosphoric monoester is linked to the complex of YPO1182 [phnC] + YPO1184 [phnE]/YPO1185 [phnE] + YPO1183 [phnD] (relation type not given).
  L-Histidine is linked to the complex of hisP + hisQ + hisM + hisJ (relation type not given).
  Taurine is linked to the complex of ssiB + ssiC + ssiA (relation type not given).
  Alkanesulfonate is linked to the complex of ssuB + ssuC + ssuA (relation type not given).
  L-Arginine is linked to the complex of artP + artQ + artM + artI (relation type not given).
  L-Glutamate/L-Aspartate is linked to the complex of gltL + gltJ + gltK + glnH (relation type not given).
  Thiamine is linked to the complex of thiQ + thiP + tbpA (relation type not given).
  Fe3+ is linked to the complex of sfuC/YPO3048 [afuC] + sfuB/YPO3049 [afuB] + sfuA/YPO3050 [afuA] (relation type not given).
  Molybdate is linked to the complex of modF + chlD + chlJ + modA/YPO0080 [modA] (relation type not given).
  L-Cystine is linked to the complex of yecC + yecS + fliY (relation type not given).
  Lipoprotein is linked to the complex of lolD + lolC/lolE (relation type not given).
  Putrescine is linked to the complex of potI + potG + potF + potH (relation type not given).
  Lipopolysaccharide is linked to the complex of yhbG + YPO3439 [lptG] + YPO3440 [lptF] (relation type not given).
  Heme is linked to the complex of ccmA + ccmB + ccmC (relation type not given).
  Maltose/Maltodextrin is linked to the complex of malK group (malK, mtlK, YPO0857 [malK], YPO1896 [malK], YPO0609 [msmX], YPO3469 [msmX]) + malG + malF + malE (relation type not given).
  Betaine/Choline/L-Proline is linked to the complex of proV + proW + proU (relation type not given).
  Betaine/Choline/L-Proline is linked to the complex of YPO1198 [opuA] + YPO1197 [opuBD]/YPO1199 [opuBD] (relation type not given).
  Galactose oligosaccharide/Cyclomaltodextrin/Maltodextrin is linked to the complex of malK group + YPO0854 [ganQ] + YPO0855 [ganP] + YPO0856 [cycB] (relation type not given).
  L-Valine/L-Leucine/L-Isoleucine is linked to the complex of livF + livG + livM + livH + livJ (relation type not given).
  Melibiose/Raffinose/Isomaltotriose is linked to YPO0609 [msmX]/YPO3469 [msmX] (relation type not given).
  Mannitol/D-Sorbitol is linked to malK group (relation type not given).
  D-Methionine is linked to the complex of abc/YPO1318 [metN] + YPO1072 [metI]/YPO1319 [metI] + YPO1071 [metQ]/YPO1317 [metQ] (relation type not given).
  Urea is linked to the complex of YPO1191 [urtE]/YPO1155 [urtE] + YPO1190 [urtD] + YPO1189 [urtC] + YPO1188 [urtB] + YPO1187 [urtA] (relation type not given).
  Sucrose/Maltose/alpha,alpha-Trehalose is linked to YPO0609 [msmX]/YPO3469 [msmX] (relation type not given).
  Pectate/D-Galacturonate is linked to the complex of YPO1720 [togA] + YPO1721 [togN] + YPO1722 [togM] + YPO1719 [togB] (relation type not given).
  Oligopeptide is linked to the complex of oppF + oppD + oppC + oppB + oppA/mppA (relation type not given).
  Dipeptide/Heme/5-Aminolevulinate is linked to the complex of dppE + dppD + dppC + dppB + dppA (relation type not given).
  alpha,alpha-Trehalose/Maltose is linked to mtlK group (malK, mtlK, YPO0857 [malK], YPO1896 [malK]) (relation type not given).
  Cellobiose is linked to YPO0609 [msmX]/YPO3469 [msmX] (relation type not given).
  alpha-1,5-L-Arabinobiose/alpha-1,5-L-Arabinotriose/alpha-1,5-L-Arabinotetraose is linked to YPO0609 [msmX]/YPO3469 [msmX] (relation type not given).
  Chitobiose is linked to YPO0609 [msmX]/YPO3469 [msmX] (relation type not given).
  Phospholipid is linked to the complex of yrbF + yrbE + yrbC + yrbD + YPO3571 [mlaB] (relation type not given).
  Vitamin B12 is linked to the complex of btuD + btuC + btuF (relation type not given).
  Coelichelin/Fe-enterobactin is linked to the complex of YPO0701 [fepB]/YPO1536 [fagD] + YPO1535 [fepD] + YPO1533 [fepC] + YPO1534 [fepG] (relation type not given).
  Fe(III)hydroxamate is linked to the complex of fhuD + fhuB + fhuC (relation type not given).
  D-Glucose/D-Mannose is linked to YPO0609 [msmX]/YPO3469 [msmX] (relation type not given).
  Zinc cation is linked to the complex of znuC + znuB + znuA (relation type not given).
  Fe2+/Manganese is linked to the complex of yfeB + yfeD + yfeC + yfeA (relation type not given).
  L-Arabinose is linked to the complex of araG + araH + araF (relation type not given).
  Methyl beta-D-galactoside is linked to the complex of mglA + mglC + mglB (relation type not given).
  D-Xylose is linked to the complex of YPO4036 [xylG] + YPO4035 [xylH] + YPO4037 [xylF] (relation type not given).
  AI-2/D-Ribose/D-Xylose is linked to the complex of mglA/rbsA/YPO3964 [rbsA] + rbsC/YPO0957 [rbsC]/YPO3963 [rbsC] + rbsB/YPO0959 [rbsB]/YPO3962 [rbsB] (relation type not given).
  D-Galactofuranose is linked to the complex of YPO3908 [ytfQ] + YPO3907 [ytfR] + YPO3905 [ytfT]/YPO3906 [ytfT] (relation type not given).
  Erythritol is linked to the complex of YPO3316 [eryE] + rbsC + YPO3318 [eryG] (relation type not given).
  Xylitol is linked to the complex of YPO0858 [xltA] + YPO0859 [xltB] + YPO0860 [xltC] (relation type not given).
  AI-2 is linked to the complex of YPO0412 [lsrA] + YPO0410 [lsrD] + YPO0411 [lsrC] + YPO0409 [lsrB] (relation type not given).
  sn-Glycerol 3-phosphate is linked to the complex of ugpC + ugpE + ugpA + ugpB (relation type not given).
  myo-Inositol is linked to the complex of YPO2582 [iatA] + YPO2583 [iatP] + YPO2581 [ibpA] (relation type not given).

[Genes]
  cysP (YPO3015): thiosulfate-binding protein [K02048]
  sbp1 (YPO0079): exported sulfate-binding protein [K23163]
  cysT (YPO3014): sulfate transport system permease protein CysT [K02046]
  cysW (YPO3013): sulfate transport system permease protein CysW [K02047]
  cysA (YPO3012): sulfate transport ATP-binding protein [K02045; EC 7.3.2.3]
  ssiA (YPO0182): putative taurine-binding periplasmic protein precursor [K15551]
  ssiC (YPO0184): putative taurine transport system permease protein [K15552]
  ssiB (YPO0183): putative taurine transport ATP-binding protein [K10831; EC 7.6.2.7]
  ssuA (YPO3624): putative aliphatic sulfonates binding protein [K15553]
  ssuC (YPO3626): putative aliphatic sulfonates transport permease protein [K15554]
  ssuB (YPO3627): putative aliphatic sulfonates transport ATP-binding protein [K15555; EC 7.6.2.14]
  modA (YPO1145): molybdate-binding periplasmic protein precursor [K02020]
  YPO0080: hypothetical protein [K02020]
  chlJ (YPO1146): molybdenum transport system permease protein ModB [K02018]
  chlD (YPO1147): molybdenum transport ATP-binding protein ModC [K02017; EC 7.3.2.5]
  modF (YPO1142): putative molybdenum transport ATP-binding protein modF [K05776]
  sfuA (YPO2958): iron(III)-binding periplasmic protein [K02012]
  YPO3050: putative exported protein [K02012]
  sfuB (YPO2959): iron(III)-transport system permease [K02011]
  YPO3049: putative binding protein-dependent transport system, inner-membrane component [K02011]
  sfuC (YPO2960): iron(III)-transport ATP-binding protein [K02010; EC 7.2.2.7]
  YPO3048: probable ABC-transporter, ATP-binding protein [K02010; EC 7.2.2.7]
  tbpA (YPO0522): thiamine-binding periplasmic protein [K02064]
  thiP (YPO0521): thiamine transport system permease protein [K02063]
  thiQ (YPO0520): thiamine transport ATP-binding protein [K02062; EC 7.6.2.15]
  potF (YPO1331): putrescine-binding periplasmic protein precursor [K11073]
  potI (YPO1334): putrescine transport system permease protein [K11074]
  potH (YPO1333): putrescine transport system permease protein [K11075]
  potG (YPO1332): putrescine transport ATP-binding protein [K11076; EC 7.6.2.16]
  proU (YPO2645): glycine betaine-binding periplasmic protein [K02002]
  proW (YPO2646): glycine betaine/L-proline transport system permease [K02001]
  proV (YPO2647): glycine betaine/L-proline transport ATP-binding protein [K02000; EC 7.6.2.9]
  YPO1197: putative ABC transport integral membrane subunit [K05846]
  YPO1199: putative ABC transport integral membrane subunit [K05846]
  YPO1198: putative ABC transport ATP-binding subunit [K05847; EC 7.6.2.9]
  malE (YPO3714): maltose-binding periplasmic protein precursor [K10108]
  malF (YPO3715): maltose transport system permease protein MalF [K10109]
  malG (YPO3716): maltose transport system permease protein MalG [K10110]
  malK (YPO3712): maltose/maltodextrin transport ATP-binding protein [K10111; EC 7.5.2.-]
  mtlK (YPO2480): putative mannitol transport ATP-binding protein [K10111; EC 7.5.2.-]
  YPO0857: sugar transport ATP-binding protein [K10111; EC 7.5.2.-]
  YPO1896: putative binding-protein-dependent transport system, ATP-binding component [K10111; EC 7.5.2.-]
  YPO0609: putative transporter ATP-binding protein [K10112; EC 7.5.2.-]
  YPO3469: putative sugar ABC transporter, ATP-binding protein [K10112; EC 7.5.2.-]
  YPO0856: putative sugar-binding protein [K15770]
  YPO0855: putative maltodextrin transport permease [K15771]
  YPO0854: putative maltodextrin permease protein [K15772]
  YPO1719: putative sugar-binding protein [K10192]
  YPO1722: putative ABC sugar transporter (permease) [K10193]
  YPO1721: putative sugar ABC transporter (permease) [K10194]
  YPO1720: putative sugar ABC transporter [K10195]
  yrbC (YPO3572): putative exported protein [K07323]
  yrbD (YPO3573): putative membrane protein [K02067]
  yrbE (YPO3574): putative membrane protein [K02066]
  YPO3571: putative anti-sigma B factor antagonist [K07122]
  yrbF (YPO3575): putative ABC transporter ATP-binding protein [K02065]
  YPO0959: putative sugar ABC transporter periplasmic binding protein [K10439]
  rbsB (YPO2501): sugar binding protein precursor [K10439]
  YPO3962: sugar-binding transport protein [K10439]
  YPO0957: putative sugar transport system permease protein [K10440]
  rbsC (YPO2499): putative sugar transport system, permease protein [K10440]
  YPO3963: sugar transport system permease protein [K10440]
  mglA (YPO0958): putative sugar transport ATP-binding protein [K10441; EC 7.5.2.7]
  rbsA (YPO2500): putative sugar transport system, ATP-binding protein [K10441; EC 7.5.2.7]
  YPO3964: sugar transport ATP-binding protein [K10441; EC 7.5.2.7]
  YPO0007: ribose permease [K06726; EC 5.4.99.62]
  araF (YPO2255): L-arabinose-binding periplasmic protein precursor [K10537]
  araH (YPO2257): L-arabinose transport system permease protein [K10538]
  araG (YPO2256): L-arabinose transport ATP-binding protein [K10539; EC 7.5.2.12]
  YPO3908: putative periplasmic protein precursor [K23508]
  YPO3905: putative sugar transport system permease [K23509]
  YPO3906: putative sugar transport system permease [K23509]
  YPO3907: putative sugar transport system ATP-binding protein [K10820; EC 7.5.2.9]
  mglB (YPO1507): galactose-binding protein [K10540]
  mglC (YPO1509): galactoside permease [K10541]
  mglA (YPO1508): galactoside transport ATP-binding protein [K10542; EC 7.5.2.11]
  YPO4037: sugar-binding periplasmic protein [K10543]
  YPO4035: sugar transport system permease protein [K10544]
  YPO4036: sugar transport ATP-binding protein [K10545; EC 7.5.2.10]
  YPO3318: putative sugar ABC transporter, periplasmic protein [K17202]
  rbsC (YPO3315): putative sugar ABC transporter, permease protein [K17203]
  YPO3316: putative sugar ABC transporter, ATP-binding protein [K17204]
  YPO0860: sugar-binding periplasmic protein [K17205]
  YPO0859: sugar transport system permease [K17206]
  YPO0858: sugar transport ATP-binding protein [K17207]
  YPO2581: putative sugar-binding periplasmic protein [K17208]
  YPO2583: sugar transport system permease protein [K17209]
  YPO2582: sugar transport ATP-binding protein [K17210]
  ugpB (YPO3796): glycerol-3-phosphate-binding periplasmic protein [K05813]
  ugpA (YPO3795): sn-glycerol-3-phosphate transport system,permease protein [K05814]
  ugpE (YPO3794): sn-glycerol-3-phosphate transport system,permease protein [K05815]
  ugpC (YPO3793): sn-glycerol-3-phosphate transport, ATP-binding protein [K05816; EC 7.6.2.10]
  phoS (YPO4117): putative phosphate-binding periplasmic protein [K02040]
  pstS (YPO3203): phosphate binding protein [K02040]
  phoW (YPO4116): putative phosphate transport system permease [K02037]
  pstC (YPO2835): putative phosphate transport system permease [K02037]
  phoT (YPO4115): putative phosphate transport system permease [K02038]
  pstA (YPO2834): putative phosphate transport system permease [K02038]
  phoT (YPO4114): putative phosphate transport ATP-binding protein [K02036; EC 7.3.2.1]
  pstb (YPO2833): putative phosphate transport ATP-binding protein [K02036; EC 7.3.2.1]
  YPO1183: putative substrate-binding periplasmic transport protein [K02044]
  YPO1184: putative ABC transport membrane permease [K02042]
  YPO1185: putative ABC transport membrane permease [K02042]
  YPO1182: putative ABC transport ATP-binding subunit [K02041; EC 7.3.2.2]
  hisM (YPO2776): histidine transport system permease protein HisM [K10015]
  hisQ (YPO2775): histidine transport system permease protein HisQ [K10016]
  hisP (YPO2777): histidine transport ATP-binding protein HisP [K10017; EC 7.4.2.1]
  hisJ (YPO2774): histidine-binding periplasmic protein [K10014]
  glnH (YPO2512): putative glutamine-binding periplasmic protein [K10036]
  glnP (YPO2513): putative glutamine transport system permease [K10037]
  glnQ (YPO2514): putative glutamine transport ATP-binding protein [K10038; EC 7.4.2.1]
  artI (YPO1351): arginine-binding periplasmic protein 1 precursor [K09997]
  artM (YPO1349): arginine transport system permease protein [K09998]
  artQ (YPO1350): arginine transport system permease protein [K09999]
  artP (YPO1352): arginine transport ATP-binding protein [K10000; EC 7.4.2.1]
  glnH (YPO2615): putative amino acid-binding protein precursor [K10001]
  gltK (YPO2613): putative glutamate/aspartate transport system permease [K10002]
  gltJ (YPO2614): putative glutamate/aspartate transport system permease [K10003]
  gltL (YPO2612): putative glutamate/aspartate transport ATP-binding protein [K10004; EC 7.4.2.1]
  fliY (YPO1846): putative cystine-binding periplasmic protein [K02424]
  yecS (YPO1847): putative amino-acid ABC transporter (permease) [K10009]
  yecC (YPO1848): putative amino-acid ABC transporter (ATP-binding protein) [K10010; EC 7.4.2.1]
  livJ (YPO3808): branched-chain amino acid-binding protein [K01999]
  livH (YPO3807): high-affinity branched-chain amino acid transport system, permease protein [K01997]
  livM (YPO3806): high-affinity branched-chain amino acid transport system, permease protein [K01998]
  livG (YPO3805): high-affinity branched-chain amino acid transport, ATP-binding protein [K01995]
  livF (YPO3804): high-affinity branched-chain amino acid transport, ATP-binding protein [K01996]
  YPO1071: putative lipoprotein [K02073]
  YPO1317: putative exported protein [K02073]
  YPO1072: ABC transporter permease protein [K02072]
  YPO1319: putative ABC transport integral membrane subunit [K02072]
  abc (YPO1073): ABC transporter ATP-binding protein [K02071]
  YPO1318: putative ABC transport ATP-binding subunit [K02071]
  YPO1187: putative substrate-binding periplasmic transport protein [K11959]
  YPO1188: putative Branched-chain amino acid transport system, permease component [K11960]
  YPO1189: putative Branched-chain amino acid transport system, permease component [K11961]
  YPO1190: putative ABC transport ATP-binding subunit [K11962]
  YPO1191: putative ABC transport ATP-binding subunit [K11963]
  YPO1155: putative amino acid transporter [K11963]
  oppA (YPO2182): periplasmic oligopeptide-binding protein precursor [K15580]
  mppA (YPO2339): putative periplasmic murein peptide-binding protein [K15580]
  oppB (YPO2183): oligopeptide transport system permease protein [K15581]
  oppC (YPO2184): oligopeptide transport system permease protein [K15582]
  oppD (YPO2185): oligopeptide transport ATP-binding protein [K15583]
  oppF (YPO2186): oligopeptide transport ATP-binding protein [K10823]
  dppA (YPO4003): periplasmic dipeptide transport protein [K12368]
  dppB (YPO4002): dipeptide transport system permease protein [K12369]
  dppC (YPO4001): dipeptide transport system permease protein [K12370]
  dppD (YPO4000): dipeptide transport ATP-binding protein [K12371]
  dppE (YPO3999): dipeptide transport ATP-binding protein [K12372]
  sapA (YPO2355): peptide transport periplasmic protein precursor [K19226]
  sapB (YPO2356): peptide transport system permease protein [K19227]
  sapC (YPO2357): peptide transport system permease protein [K19228]
  sapD (YPO2358): peptide transport system ATP-binding protein [K19229]
  sapF (YPO2359): peptide transport system ATP-binding protein [K19230]
  YPO1273: putative substrate-binding transport protein [K13893]
  YPO1272: putative ABC transporter integral membrane subunit [K13894]
  YPO1271: putative ABC transporter integral membrane subunit [K13895]
  YPO1270: putative ABC transporter ATP-binding subunit [K13896]
  YPO0701: periplasmic binding protein [K23185]
  YPO1536: putative iron-siderophore transport system,periplasmic binding protein [K25286]
  YPO1535: putative iron-siderophore transport system,transmembrane component [K23186]
  YPO1534: putative iron-siderophore transport system,membrane permease component [K23187]
  YPO1533: putative iron-siderophore transport system,ATP-binding component [K23188; EC 7.2.2.17, 7.2.2.-]
  fhuD (YPO3391): ferrichrome-binding periplasmic protein precursor [K23227]
  fhuB (YPO3390): ferrichrome transport system permease protein FhuB [K23228]
  fhuC (YPO3392): ferrichrome transport ATP-binding protein FhuC [K10829; EC 7.2.2.16]
  btuF (YPO3385): putative priplasmic metal binding protein [K06858]
  btuC (YPO2425): puative vitamin B12 transport system permease protein [K06073]
  btuD (YPO2423): putative vitamin B12 transport ATP-binding protein [K06074; EC 7.6.2.8]
  znuA (YPO2061): exported high-affinity zinc uptake system protein [K09815]
  znuB (YPO2059): high-affinity zinc uptake system membrane protein [K09816]
  znuC (YPO2060): high-affinity zinc uptake system ATP-binding protein [K09817; EC 7.2.2.20]
  yfeA (YPO2439): periplasmic-binding protein [K11604]
  yfeC (YPO2441): chelated iron transport system membrane protein [K11605]
  yfeD (YPO2442): chelated iron transport system membrane protein [K11606]
  yfeB (YPO2440): ATP-binding transport protein [K11607]
  YPO0409: putative periplasmic solute-binding protein [K10555]
  YPO0411: putative ABC transporter permease protein [K10556]
  YPO0410: putative ABC transporter permease protein [K10557]
  YPO0412: putative ABC transporter ATP-binding protein [K10558]
  lolC (YPO1626): lipoprotein releasing system, transmembrane protein [K09808]
  lolE (YPO1628): lipoprotein releasing system, transmembrane protein [K09808]
  lolD (YPO1627): lipoprotein releasing system, ATP-binding protein [K09810; EC 7.6.2.-]
  ccmD (YPO2737): putative heme exporter protein D [K02196]
  ccmC (YPO2736): putative heme exporter protein C [K02195]
  ccmB (YPO2735): heme exporter protein B [K02194]
  ccmA (YPO2734): putative heme exporter protein A [K02193; EC 7.6.2.5]
  YPO3440: putative membrane protein [K07091]
  YPO3439: putative membrane protein [K11720]
  yhbG (YPO3581): probable ABC transporter ATP-binding protein [K06861; EC 7.5.2.5]
  ftsS (YPO3812): cell division protein [K09811]
  ftsE (YPO3813): cell division ATP-binding protein [K09812]
  YPO0771: ABC-transporter transmembrane protein [K14698; EC 7.-.-.-]
  irp6 (YPO1913): lipoprotein inner membrane ABC-transporter [K14698; EC 7.-.-.-]
  YPO0770: ABC-transporter transmembrane protein [K14699; EC 7.-.-.-]
  irp7 (YPO1914): inner membrane ABC-transporter YbtQ [K14699; EC 7.-.-.-]
  msbA (YPO1395): probable transport ATP-binding protein [K11085; EC 7.5.2.6]
  mdl (YPO3145): probable ABC transporter (ATP-binding protein) [K18889]
  mdl (YPO3144): probable ATP transporter (ATP-binding protein) [K18890]
  YPO2588: putative ABC transport protein [K24821]
  YPO3920: ABC transporter protein [K12536]
  cydC (YPO1372): transport ATP-binding protein [K16012]
  cydD (YPO1373): transport ATP-binding protein [K16013]
  YPO1365: putative ABC transporter ATP-binding protein [K05685; EC 7.6.2.-]
  YPO3000: putative ABC transporter, ATP-binding protein [K05685; EC 7.6.2.-]
